Organism: Phyllostachys edulis
Source: MapMan bin assignment (PLAZA 5.0)

Genes assigned to this bin (4):
PH02Gene48411, PH02Gene29853, PH02Gene41737, PH02Gene29224

MapMan bin: Secondary metabolism > phenolics > flavonoid biosynthesis > polyketide/acetate pathway > acetyl-CoA carboxylase (ACC)
Identifier: 9.2.2.1.4
Parent bin: Secondary metabolism > phenolics > flavonoid biosynthesis > polyketide/acetate pathway
